Organism: Vanilla planifolia
Source: MapMan bin assignment (PLAZA 5.0)

Genes assigned to this bin (1):
- HPP92_004788

MapMan bin: Protein biosynthesis > organelle machinery > plastidial ribosome > plastidial ribosome-associated proteins > ribosome biogenesis factor (CGL20)
Identifier: 17.7.2.3.5
Parent bin: Protein biosynthesis > organelle machinery > plastidial ribosome > plastidial ribosome-associated proteins
